UTP and CTP dephosphorylation II

Organism: Dianthus caryophyllus
Source: CarnationCyc enzyme list, placed on PMN pathways by enzyme name (computationally predicted pathway/genome database)

Reactions in order:
1. ATP + UTP + L-glutamine + H2O => 2 H+ + ADP + phosphate + CTP + L-glutamate (EC 6.3.4.2; CTPSYN-RXN)
   enzyme: CTP synthetase, encoded by DCA613, DCA26719, DCA26721, DCA44958, DCA10105, DCA9731, DCA42975, DCA49498
2. 2 H2O + CTP => 2 H+ + 2 phosphate + CMP (EC 3.6.1.5; RXN-12200)
   no enzyme is linked to this step in the database
3. 2 H2O + UTP => 2 H+ + 2 phosphate + UMP (EC 3.6.1.5; RXN-12199)
   no enzyme is linked to this step in the database

Genes (8): DCA613, DCA26719, DCA26721, DCA44958, DCA10105, DCA9731, DCA42975, DCA49498

Identifier: PWY-7177
Synonyms: pyrimidine nucleotides dephosphorylation
Pathway class: UTP and CTP Dephosphorylation
Evidence in the reference record: computational

Summary (from the reference record of this pathway):
The key enzyme of this pathway is apyrase (EC 3.6.1.5, apyrase). Apyrases are active against both di- and triphosphate nucleotides (NDPs and NTPs) and hydrolyze NTPs to nucleotide monophosphates (NMPs) in two distinct successive phosphate-releasing steps, with NDPs as intermediates. They are widely distributed in eukaryotic cells from yeast [PMID 10409709] to mammals [PMID 9556635], but similar enzymes have also been reported in bacteria [PMID 15576788]. They differ from ATPases, which specifically hydrolyze ATP, by hydrolyzing both ATP and ADP (although the relative rates of ATP and ADP hydrolysis differ depending on the species) [PMID 8611638]. Apyrases can be divided into ecto-apyrases, in which the catalytic domain is outside the cell [PMID 7721538], and endo-apyrases, with the catalytic site inside the cell [PMID 8611638]. Ecto-apyrases participate in neurotransmission, blood platelet aggregation, and pressure regulation. Endo-apyrases are involved in protein glycosylation and sugar level control and in regulation of membrane integrity. Apyrases are well studied in lower [PMID 8703025, 10409709, 12686557] and higher eukaryotes [PMID 9364474, 11985621, 15122917, 16752921], and less so in plants [PMID 8579614, 17434987]. They appear to be absent from bacteria and archaea. Apyrases are involved in many functions, and the pathway may be utilized in different capacities depending on specific cases. One case that has been studied involves protein and lipid glycosylation within the Golgi apparatus. NDP-sugars are synthesized in the cytosol and translocated into the Golgi lumen via specific membrane carriers. After transfer of sugar residues to proteins and lipids by galactosyltransferases, the resulting NDPs is likely hydrolyzed by the apyrases to NMPs. In this way, the NDPs, which are highly inhibitory to galactosyltransferases, do not accumulate in the lumen of the Golgi apparatus. The NMPs then exit the Golgi lumen by exchange with new cytosolic NDP-sugars via an anti-porter [PMID 9204706, 10409709].
